NAD(+) biosynthesis in Sphingomonas desiccabilis

Class: Cofactor biosynthesis. Proteins placed by automatic annotation (unreviewed entries).

Sub-pathway: iminoaspartate from L-aspartate (oxidase route)
Step 1 of 1: L-aspartate oxidase (EC 1.4.3.16). Genes: EO081_14450 (A0A4Q2IQP8)
  L-aspartate + O2 = iminosuccinate + H2O2 [RHEA:25876]

Sub-pathway: nicotinate D-ribonucleotide from nicotinate
Step 1 of 1: nicotinate phosphoribosyltransferase (EC 6.3.4.21). Genes: pncB (EO081_06695, A0A4Q2IX23)
  5-phospho-alpha-D-ribose 1-diphosphate + nicotinate + ATP + H2O = nicotinate beta-D-ribonucleotide + ADP + phosphate + diphosphate [RHEA:36163]

Sub-pathway: quinolinate from iminoaspartate
Step 1 of 1: quinolinate synthase (EC 2.5.1.72). Genes: nadA (EO081_12435, A0A4Q2IUC9)
  iminosuccinate + dihydroxyacetone phosphate = quinolinate + phosphate + 2 H2O + H(+) [RHEA:25888]

Sub-pathway: nicotinate D-ribonucleotide from quinolinate
Step 1 of 1: nicotinate-nucleotide diphosphorylase (carboxylating) (EC 2.4.2.19). Genes: nadC (EO081_12500, A0A4Q2IUC4)
  nicotinate beta-D-ribonucleotide + CO2 + diphosphate = quinolinate + 5-phospho-alpha-D-ribose 1-diphosphate + 2 H(+) [RHEA:12733]

Sub-pathway: deamido-NAD(+) from nicotinate D-ribonucleotide
Step 1 of 1: nicotinate-nucleotide adenylyltransferase (EC 2.7.7.18). Genes: nadD (EO081_10235, A0A4Q2ISS3)
  nicotinate beta-D-ribonucleotide + ATP + H(+) = deamido-NAD(+) + diphosphate [RHEA:22860]

Sub-pathway: NAD(+) from deamido-NAD(+) (L-Gln route)
Step 1 of 1: NAD(+) synthase (glutamine-hydrolyzing) (EC 6.3.5.1). Genes: nadE (EO081_02135, A0A4Q2IYK1)
  deamido-NAD(+) + L-glutamine + ATP + H2O = L-glutamate + AMP + diphosphate + NAD(+) + H(+) [RHEA:24384]
